Organism: Salinimonas marina. Proteins placed by automatic annotation (unreviewed entries).

Sub-pathway: D-ribose 5-phosphate from beta-D-ribopyranose
Step 2 of 2: ribokinase (EC 2.7.1.15). Genes: rbsK (IT774_03750, A0A7S9DYJ2)
  D-ribose + ATP = D-ribose 5-phosphate + ADP + H(+) [RHEA:13697]

Pathway: D-ribose degradation (carbohydrate metabolism) in Salinimonas marina.
